Urate degradation in Alsobacter soli

Class: Purine metabolism. Proteins placed by automatic annotation (unreviewed entries).

Sub-pathway: (S)-allantoin from urate
Step 3 of 3: 2-oxo-4-hydroxy-4-carboxy-5-ureidoimidazoline decarboxylase (EC 4.1.1.97). Genes: uraD (SLNSH_13410, A0A2T1HS46)
  5-hydroxy-2-oxo-4-ureido-2,5-dihydro-1H-imidazole-5-carboxylate + H(+) = (S)-allantoin + CO2 [RHEA:26301]
